Inorganic Ion Transport and Metabolism in Azospirillum thiophilum BV S
Subsystem of EMBL GEMs Azospirillum thiophilum BV S, a genome-scale metabolic model of Azospirillum thiophilum BV S. It holds 48 reactions and 50 genes.
The model file names no subsystems; reactions are grouped by the subsystem or pathway that their identifiers have in BiGG, VMH, KEGG or MetaCyc, so a group may be only a fragment of its pathway.

1. Arsenate reductase (ASR), EC 1.20.4.1
   Arsenate + 2 Reduced glutathione -> Arsenite + Oxidized glutathione + H2O  (cytosol)
   Genes: WP_045580496.1

2. Calcium / sodium antiporter (1:1) (CAt6pp)
   Calcium [cytosol] + Sodium [periplasm] <-> Sodium [cytosol] + Calcium [periplasm]

3. Chloride transport out via proton antiport (2:1) (periplasm) (CLt3_2pp)
   H+ [cytosol] + 2 Chloride [periplasm] -> 2 Chloride [cytosol] + H+ [periplasm]
   Genes: WP_045583715.1

4. Cuprous Oxidase (Cu+1) (CU1Opp), EC 1.16.3
   4 Cu+ + 4 H+ + O2 -> 4 Cu2+ + 2 H2O  (periplasm)
   Genes: WP_045580444.1 or WP_045583054.1

5. Copper (Cu+2) ABC transporter (periplasm) (CU2abcpp), EC 3.6.3.4
   ATP [cytosol] + Cu2+ [cytosol] + H2O [cytosol] -> ADP [cytosol] + H+ [cytosol] + Phosphate [cytosol] + Cu2+ [periplasm]
   Genes: WP_045584101.1 or WP_045585523.1

6. FMNH2-dependent monooxygenase (FDMO), EC 1.14.14.5
   Reduced FMN + Isethionic acid + O2 -> FMN + Glycolaldehyde + H+ + H2O + Sulfite  (cytosol)

7. FMNH2-dependent monooxygenase (methanesulfonate) (FDMO2), EC 1.14.14.5
   Reduced FMN + Methanesulfonate + O2 -> Formaldehyde + FMN + H+ + H2O + Sulfite  (cytosol)

8. FMNH2-dependent monooxygenase (ethanesulfonate) (FDMO3)
   Ethanesulfonate + Reduced FMN + O2 -> Acetaldehyde + FMN + H+ + H2O + Sulfite  (cytosol)

9. FMNH2-dependent monooxygenase (butanesulfonate) (FDMO4), EC 1.14.14.5
   Butanesulfonate + Reduced FMN + O2 -> Butanal + FMN + H+ + H2O + Sulfite  (cytosol)

10. Fe-enterobactin transport via ABC system (periplasm) (FEENTERabcpp), EC 3.6.3.34
   ATP [cytosol] + H2O [cytosol] + Fe-enterobactin [periplasm] -> ADP [cytosol] + Fe-enterobactin [cytosol] + H+ [cytosol] + Phosphate [cytosol]

11. Fe-enterobactin reduction (Fe(III)-unloading) (FEENTERR2)
   2 Fe-enterobactin + Reduced FMN -> 2 Enterochelin + 2 Fe2+ + FMN + 2 H+  (cytosol)

12. Iron (Fe+2) transport out via proton antiport (periplasm) (FE2t3pp)
   Fe2+ [cytosol] + H+ [periplasm] -> H+ [cytosol] + Fe2+ [periplasm]
   Genes: WP_052710021.1

13. Iron (II) transport via ABC system (periplasm) (FE2abcpp)
   ATP [cytosol] + H2O [cytosol] + Fe2+ [periplasm] -> ADP [cytosol] + Fe2+ [cytosol] + H+ [cytosol] + Phosphate [cytosol]
   Genes: WP_045582536.1

14. Ferroxidase (FEROpp), EC 1.16.3.1
   4 Fe2+ + 4 H+ + O2 -> 4 Fe3+ + 2 H2O  (periplasm)
   Genes: WP_045580444.1 or WP_045583054.1

15. Iron (III) transport via ABC system (periplasm to cytoplasm) (FE3abcpp), EC 3.6.3.30
   ATP [cytosol] + H2O [cytosol] + Fe3+ [periplasm] -> ADP [cytosol] + Fe3+ [cytosol] + H+ [cytosol] + Phosphate [cytosol]
   Genes: WP_045582113.1 and WP_045585582.1 and WP_052710006.1

16. Enterochelin transport (secretion periplasm) (FEENTERtex)
   Enterochelin [periplasm] + H+ [periplasm] -> H+ [cytosol] + Enterochelin [extracellular space]
   Genes: WP_045582167.1 or WP_045584979.1 or WP_045585047.1

17. Mercury (Hg+2) ABC transporter (periplasm) (HG2abcpp)
   ATP [cytosol] + H2O [cytosol] + Hg2+ [cytosol] -> ADP [cytosol] + H+ [cytosol] + Phosphate [cytosol] + Hg2+ [periplasm]
   Genes: WP_045585523.1

18. Mercury (Hg+2) transport out via proton antiport (periplasm) (HG2t3pp)
   Hg2+ [cytosol] + H+ [periplasm] -> H+ [cytosol] + Hg2+ [periplasm]
   Genes: WP_052710021.1

19. Magnesium (+2) transport in via diffusion (MG2tpp)
   Magnesium [periplasm] -> Magnesium [cytosol]
   Genes: WP_045581500.1

20. Magnesium (Mg+2) ABC transporter (ubtake, periplasm) (MG2uabcpp), EC 3.6.3.2
   ATP [cytosol] + H2O [cytosol] + Magnesium [periplasm] -> ADP [cytosol] + H+ [cytosol] + Magnesium [cytosol] + Phosphate [cytosol]
   Genes: WP_045581613.1 or WP_082109153.1

21. Manganese (Mn+2) transport out via proton antiport (periplasm) (MN2t3pp)
   Mn2+ [cytosol] + H+ [periplasm] -> H+ [cytosol] + Mn2+ [periplasm]
   Genes: WP_045582127.1 or WP_052710021.1

22. Molybdate transport via ABC system (periplasm) (MOBDabcpp), EC 3.6.3.29
   ATP [cytosol] + H2O [cytosol] + Molybdate [periplasm] -> ADP [cytosol] + H+ [cytosol] + Molybdate [cytosol] + Phosphate [cytosol]
   Genes: (WP_045580081.1 and WP_045580082.1 and WP_045582252.1) or (WP_045584468.1 and WP_045584469.1 and WP_045584470.1 and WP_045584471.1)

23. Sodium proton antiporter (H:NA is 2) (periplasm) (NAt3_2pp)
   Sodium [cytosol] + 2 H+ [periplasm] -> 2 H+ [cytosol] + Sodium [periplasm]
   Genes: WP_045581176.1

24. Sodium transport out via proton antiport (cytoplasm to periplasm) (NAt3pp)
   Sodium [cytosol] + H+ [periplasm] -> H+ [cytosol] + Sodium [periplasm]
   Genes: WP_045581766.1 or WP_045584847.1 or WP_045585038.1 or WP_045586101.1

25. Ammonia reversible transport (periplasm) (NH4tpp)
   Ammonium [periplasm] <-> Ammonium [cytosol]
   Genes: WP_045581593.1 (can also be spontaneous)

26. O2 transport via diffusion (periplasm) (O2tpp)
   O2 [periplasm] <-> O2 [cytosol]
   Genes: none (spontaneous)

27. Phosphate reversible transport via symport (periplasm) (PIt2rpp)
   H+ [periplasm] + Phosphate [periplasm] <-> H+ [cytosol] + Phosphate [cytosol]
   Genes: WP_045583502.1

28. Phosphate transport via ABC system (uptake, periplasm) (PIuabcpp), EC 3.6.3.27
   ATP [cytosol] + H2O [cytosol] + Phosphate [periplasm] -> ADP [cytosol] + H+ [cytosol] + 2 Phosphate [cytosol]
   Genes: WP_045584978.1 and WP_045584979.1 and WP_045585273.1 and WP_082109306.1

29. Salmochelin S4 Fe III transport via ABC system periplasm (SALCHS4FEabcpp)
   ATP [cytosol] + H2O [cytosol] + Salmochelin-S4-Fe-III [periplasm] -> ADP [cytosol] + H+ [cytosol] + Phosphate [cytosol] + Salmochelin-S4-Fe-III [cytosol]

30. Salmochelin S4 Fe III reduction Fe III unloading (SALCHS4FER1)
   FADH2 + 2 Salmochelin-S4-Fe-III -> FAD + 2 Fe2+ + 2 H+ + 2 Salmochelin-S4  (cytosol)

31. Salmochelin S4 transport secretion periplasm (SALCHS4tex)
   H+ [periplasm] + Salmochelin-S4 [periplasm] -> H+ [cytosol] + Salmochelin-S4 [extracellular space]

32. Sulfate transport via ABC system (periplasm) (SULabcpp), EC 3.6.3.25
   ATP [cytosol] + H2O [cytosol] + Sulfate [periplasm] -> ADP [cytosol] + H+ [cytosol] + Phosphate [cytosol] + Sulfate [cytosol]
   Genes: (WP_045580081.1 and WP_045580082.1 and WP_045582252.1) or (WP_045584468.1 and WP_045584469.1 and WP_045584470.1 and WP_045584471.1)

33. Thiosulfate transport via ABC system (periplasm) (TSULabcpp), EC 3.6.3.25
   ATP [cytosol] + H2O [cytosol] + Thiosulfate [periplasm] -> ADP [cytosol] + H+ [cytosol] + Phosphate [cytosol] + Thiosulfate [cytosol]
   Genes: WP_045584468.1 and WP_045584469.1 and WP_045584470.1 and WP_045584471.1

34. Cadmium (Cd+2) ABC transporter (periplasm) (CD2abcpp), EC 3.6.3.46
   ATP [cytosol] + Cadmium [cytosol] + H2O [cytosol] -> ADP [cytosol] + H+ [cytosol] + Phosphate [cytosol] + Cadmium [periplasm]
   Genes: WP_045585523.1

35. Cadmium (+2) transport in via permease (no H+) (CD2tpp)
   Cadmium [periplasm] -> Cadmium [cytosol]

36. Cadmium (Cd+2) transport out via proton antiport (periplasm) (CD2t3pp)
   Cadmium [cytosol] + H+ [periplasm] -> H+ [cytosol] + Cadmium [periplasm]
   Genes: WP_045582127.1 or WP_052710021.1

37. Cobalt (Co+2) ABC transporter (periplasm) (COBALT2abcpp)
   ATP [cytosol] + Co2+ [cytosol] + H2O [cytosol] -> ADP [cytosol] + H+ [cytosol] + Phosphate [cytosol] + Co2+ [periplasm]
   Genes: WP_045585523.1

38. Cobalt transport in via permease (no H+) (COBALT2tpp)
   Co2+ [periplasm] -> Co2+ [cytosol]
   Genes: WP_045581500.1

39. Cobalt (Co+2) transport out via proton antiport (periplasm) (COBALT2t3pp)
   Co2+ [cytosol] + H+ [periplasm] -> H+ [cytosol] + Co2+ [periplasm]
   Genes: WP_045582127.1 or WP_052710021.1

40. Potassium transport in via proton symport (periplasm) (Kt2pp)
   H+ [periplasm] + Potassium [periplasm] -> H+ [cytosol] + Potassium [cytosol]
   Genes: WP_045580404.1 or WP_045584738.1 or WP_045584898.1 or WP_082108841.1 or (WP_045584898.1 and WP_045584899.1)

41. Potassium transport out via proton antiport (periplasm) (Kt3pp)
   Potassium [cytosol] + H+ [periplasm] -> H+ [cytosol] + Potassium [periplasm]
   Genes: WP_045580052.1 or WP_045584472.1 or WP_045585038.1

42. Nickle (Ni+2) ABC transporter (periplasm) (NI2abcpp), EC 3.6.3.24
   ATP [cytosol] + H2O [cytosol] + Nickel [cytosol] -> ADP [cytosol] + H+ [cytosol] + Phosphate [cytosol] + Nickel [periplasm]
   Genes: WP_045585523.1

43. Nickel (+2) transport in via permease (no H+) (NI2tpp)
   Nickel [periplasm] -> Nickel [cytosol]
   Genes: WP_045581500.1

44. Nickle (Ni+2) transport out via proton antiport (periplasm) (NI2t3pp)
   Nickel [cytosol] + H+ [periplasm] -> H+ [cytosol] + Nickel [periplasm]
   Genes: WP_045582127.1 or WP_052710021.1

45. Nickel transport via ABC system (uptake, periplasm) (NI2uabcpp), EC 3.6.3.24
   ATP [cytosol] + H2O [cytosol] + Nickel [periplasm] -> ADP [cytosol] + H+ [cytosol] + Nickel [cytosol] + Phosphate [cytosol]
   Genes: WP_082109153.1 or (WP_045580425.1 and WP_045580426.1 and WP_045580427.1 and WP_045582321.1 and WP_082108796.1)

46. Zinc (Zn+2) ABC transporter, efflux (periplasm) (ZN2abcpp), EC 3.6.3.5
   ATP [cytosol] + H2O [cytosol] + Zinc [cytosol] -> ADP [cytosol] + H+ [cytosol] + Phosphate [cytosol] + Zinc [periplasm]
   Genes: WP_045585523.1

47. Zinc (Zn+2) transport via ABC system (periplasm) (ZNabcpp), EC 3.6.3.5
   ATP [cytosol] + H2O [cytosol] + Zinc [periplasm] -> ADP [cytosol] + H+ [cytosol] + Phosphate [cytosol] + Zinc [cytosol]
   Genes: WP_045583677.1 and WP_045583678.1 and WP_045583980.1

48. Zinc (Zn+2) transport out via proton antiport (periplasm) (ZN2t3pp)
   Zinc [cytosol] + H+ [periplasm] -> H+ [cytosol] + Zinc [periplasm]
   Genes: WP_045582127.1 or WP_052710021.1

Genes: WP_045580496.1, WP_045585523.1, WP_045582127.1, WP_052710021.1, WP_045583715.1, WP_045581500.1, WP_045580444.1, WP_045583054.1, WP_045584101.1, WP_045582536.1, WP_045582113.1, WP_045585582.1, WP_052710006.1, WP_045582167.1, WP_045584979.1, WP_045585047.1, WP_045580404.1, WP_045584738.1, WP_045584898.1, WP_082108841.1, WP_045584899.1, WP_045580052.1, WP_045584472.1, WP_045585038.1, WP_045581613.1, WP_082109153.1, WP_045580081.1, WP_045580082.1, WP_045582252.1, WP_045584468.1, WP_045584469.1, WP_045584470.1, WP_045584471.1, WP_045581176.1, WP_045581766.1, WP_045584847.1, WP_045586101.1, WP_045581593.1, WP_045580425.1, WP_045580426.1, WP_045580427.1, WP_045582321.1, WP_082108796.1, WP_045583502.1, WP_045584978.1, WP_045585273.1, WP_082109306.1, WP_045583677.1, WP_045583678.1, WP_045583980.1